Cofactor and Prosthetic Group Biosynthesis in Paenibacillus fonticola DSM 21315
Subsystem of EMBL GEMs Paenibacillus fonticola DSM 21315, a genome-scale metabolic model of Paenibacillus fonticola DSM 21315. It holds 112 reactions and 100 genes.
The model file names no subsystems; reactions are grouped by the subsystem or pathway that their identifiers have in BiGG, VMH, KEGG or MetaCyc, so a group may be only a fragment of its pathway.

1. Acyl-carrier protein synthase (ACPS1), EC 2.7.8.7
   Apoprotein + Coenzyme A -> Acyl carrier protein + H+ + Adenosine 3',5'-bisphosphate  (cytosol)
   Genes: WP_026341969.1

2. 4-amino-4-deoxychorismate synthase (ADCS), EC 2.6.1.85
   Chorismate + L-Glutamine -> 4-amino-4-deoxychorismate + L-Glutamate  (cytosol)
   Genes: WP_019639997.1 and WP_019639998.1

3. 4-aminobenzoate synthase (ADCL), EC 4.1.3.38
   4-amino-4-deoxychorismate -> 4-Aminobenzoate + H+ + Pyruvate  (cytosol)
   Genes: WP_019639888.1 or WP_019639996.1

4. 1-deoxy-D-xylulose 5-phosphate synthase (DXPS), EC 2.2.1.7
   Glyceraldehyde 3-phosphate + H+ + Pyruvate -> CO2 + 1-deoxy-D-xylulose 5-phosphate  (cytosol)
   Genes: WP_019639052.1

5. 1-deoxy-D-xylulose reductoisomerase (DXPRIi), EC 1.1.1.267
   1-deoxy-D-xylulose 5-phosphate + H+ + Nicotinamide adenine dinucleotide phosphate - reduced -> 2-C-methyl-D-erythritol 4-phosphate + Nicotinamide adenine dinucleotide phosphate  (cytosol)
   Genes: WP_019638042.1

6. 2-C-methyl-D-erythritol 4-phosphate cytidylyltransferase (MEPCT), EC 2.7.7.60
   2-C-methyl-D-erythritol 4-phosphate + CTP + H+ -> 4-(cytidine 5'-diphospho)-2-C-methyl-D-erythritol + Diphosphate  (cytosol)
   Genes: WP_019635744.1

7. 4-(cytidine 5'-diphospho)-2-C-methyl-D-erythritol kinase (CDPMEK), EC 2.7.1.148
   4-(cytidine 5'-diphospho)-2-C-methyl-D-erythritol + ATP -> 2-phospho-4-(cytidine 5'-diphospho)-2-C-methyl-D-erythritol + ADP + H+  (cytosol)
   Genes: WP_019640031.1

8. 2-C-methyl-D-erythritol 2,4-cyclodiphosphate synthase (MECDPS), EC 4.6.1.12
   2-phospho-4-(cytidine 5'-diphospho)-2-C-methyl-D-erythritol -> 2-C-methyl-D-erythritol 2,4-cyclodiphosphate + CMP  (cytosol)
   Genes: WP_019635745.1

9. 2C-methyl-D-erythritol 2,4 cyclodiphosphate dehydratase (MECDPDH2)
   2-C-methyl-D-erythritol 2,4-cyclodiphosphate + Nicotinamide adenine dinucleotide - reduced -> 1-hydroxy-2-methyl-2-(E)-butenyl 4-diphosphate + H2O + Nicotinamide adenine dinucleotide  (cytosol)
   Genes: WP_019638261.1

10. 1-hydroxy-2-methyl-2-(E)-butenyl 4-diphosphate reductase (dmpp) (DMPPS), EC 1.17.1.2
   H+ + 1-hydroxy-2-methyl-2-(E)-butenyl 4-diphosphate + Nicotinamide adenine dinucleotide - reduced -> Dimethylallyl diphosphate + H2O + Nicotinamide adenine dinucleotide  (cytosol)
   Genes: WP_019638404.1 or WP_019638957.1

11. Dimethylallyltranstransferase (DMATT), EC 2.5.1.1
   Dimethylallyl diphosphate + Isopentenyl diphosphate -> Geranyl diphosphate + Diphosphate  (cytosol)
   Genes: WP_019637039.1 or WP_033404259.1

12. Geranyltranstransferase (GRTT), EC 2.5.1.10
   Geranyl diphosphate + Isopentenyl diphosphate -> Farnesyl diphosphate + Diphosphate  (cytosol)
   Genes: WP_019637039.1 or WP_033404259.1

13. Heme O synthase (HEMEOS), EC 2.5.1.-
   Farnesyl diphosphate + H2O + Protoheme -> Heme O + Diphosphate  (cytosol)
   Genes: WP_019635877.1

14. Octaprenyl pyrophosphate synthase (OCTDPS), EC 2.5.1.90
   Farnesyl diphosphate + 5 Isopentenyl diphosphate -> All-trans-Octaprenyl diphosphate + 5 Diphosphate  (cytosol)

15. 1,4-dihydroxy-2-naphthoate octaprenyltransferase (DHNAOT)
   1,4-Dihydroxy-2-naphthoate + All-trans-Octaprenyl diphosphate -> 2-Demethylmenaquinone 8 + CO2 + H+ + Diphosphate  (cytosol)
   Genes: WP_019637381.1

16. S-adenosylmethione:2-demethylmenaquinone methyltransferase (AMMQT8_2)
   2-Demethylmenaquinone 8 + S-Adenosyl-L-methionine -> S-Adenosyl-L-homocysteine + H+ + Menaquinone 8  (cytosol)
   Genes: WP_019636523.1 or WP_019637413.1

17. 1,4-dihydroxy-2-naphthoate octaprenyltransferase (DHNAOT4), EC 2.5.1.74
   1,4-Dihydroxy-2-naphthoate + H+ + All-trans-Octaprenyl diphosphate -> 2-Demethylmenaquinol 8 + CO2 + Diphosphate  (cytosol)
   Genes: WP_033403973.1 or (WP_019640361.1 and WP_019640362.1)

18. S-adenosylmethione:2-demthylmenaquinole methyltransferase (menaquinone 8) (AMMQLT8), EC 2.1.1.163
   2-Demethylmenaquinol 8 + S-Adenosyl-L-methionine -> S-Adenosyl-L-homocysteine + H+ + Menaquinol 8  (cytosol)
   Genes: WP_019636523.1 or WP_019637199.1

19. Isopentenyl-diphosphate D-isomerase (IPDDI), EC 5.3.3.2
   Isopentenyl diphosphate <-> Dimethylallyl diphosphate  (cytosol)
   Genes: WP_033403725.1

20. 1-hydroxy-2-methyl-2-(E)-butenyl 4-diphosphate reductase (ipdp) (IPDPS), EC 1.17.1.2
   H+ + 1-hydroxy-2-methyl-2-(E)-butenyl 4-diphosphate + Nicotinamide adenine dinucleotide - reduced -> H2O + Isopentenyl diphosphate + Nicotinamide adenine dinucleotide  (cytosol)
   Genes: WP_019638404.1 or WP_019638957.1

21. Pyridoxine 5'-phosphate synthase (PDX5PS)
   1-deoxy-D-xylulose 5-phosphate + Nicotinamide adenine dinucleotide + O-Phospho-4-hydroxy-L-threonine -> CO2 + H+ + 2 H2O + Nicotinamide adenine dinucleotide - reduced + Pyridoxine 5'-phosphate + Phosphate  (cytosol)

22. Pyridoxine 5'-phosphate oxidase (PDX5POi), EC 1.4.3.5
   O2 + Pyridoxine 5'-phosphate -> Hydrogen peroxide + Pyridoxal 5'-phosphate  (cytosol)
   Genes: WP_019635360.1 or WP_019639551.1

23. D-alanine transaminase (ALATA_D2)
   D-Alanine + Pyridoxal 5'-phosphate -> Pyridoxamine 5'-phosphate + Pyruvate  (cytosol)

24. Hypothetical enyme (HYPOE), EC 3.1.3.74
   H2O + Pyridoxamine 5'-phosphate -> Phosphate + Pyridoxamine  (cytosol)
   Genes: WP_019638625.1

25. Pyridoxal 5-phosphate phosphatase (PYDXPP), EC 3.1.3.74
   H2O + Pyridoxal 5'-phosphate -> Phosphate + Pyridoxal  (cytosol)
   Genes: WP_019635890.1 or WP_019638625.1 or WP_019639274.1

26. Pyridoxal kinase (PYDXK), EC 2.7.1.35
   ATP + Pyridoxal -> ADP + H+ + Pyridoxal 5'-phosphate  (cytosol)

27. Pyridoxine 5-phosphate phosphatase (PDXPP), EC 3.1.3.74
   H2O + Pyridoxine 5'-phosphate -> Phosphate + Pyridoxine  (cytosol)
   Genes: WP_019635890.1 or WP_019638625.1

28. Thiazole phosphate synthesis (THZPSN)
   ATP + L-Cysteine + 1-deoxy-D-xylulose 5-phosphate + L-Tyrosine -> 4-Methyl-5-(2-phosphoethyl)-thiazole + L-Alanine + AMP + CO2 + H+ + H2O + Diphosphate + 4-Hydroxy-benzyl alcohol  (cytosol)
   Genes: WP_019636265.1 and WP_019639911.1

29. Thiamine-phosphate diphosphorylase (TMPPP), EC 2.5.1.3
   2-Methyl-4-amino-5-hydroxymethylpyrimidine diphosphate + 4-Methyl-5-(2-phosphoethyl)-thiazole + H+ -> Diphosphate + Thiamin monophosphate  (cytosol)
   Genes: WP_019635224.1 or WP_019637057.1

30. Thiamine-phosphate kinase (TMPK), EC 2.7.4.16
   ATP + Thiamin monophosphate -> ADP + Thiamine diphosphate  (cytosol)

31. Dihydrofolate synthase (DHFS), EC 6.3.2.17
   ATP + Dihydropteroate + L-Glutamate -> ADP + 7,8-Dihydrofolate + H+ + Phosphate  (cytosol)
   Genes: WP_019638278.1

32. Dihydrofolate reductase (DHFR), EC 1.5.1.3
   7,8-Dihydrofolate + H+ + Nicotinamide adenine dinucleotide phosphate - reduced <-> Nicotinamide adenine dinucleotide phosphate + 5,6,7,8-Tetrahydrofolate  (cytosol)
   Genes: WP_019638658.1

33. Glutamyl-tRNA synthetase (GLUTRS), EC 6.1.1.24
   ATP + L-Glutamate + TRNA (Glu) -> AMP + L-Glutamyl-tRNA(Glu) + Diphosphate  (cytosol)
   Genes: WP_019635746.1

34. Glutamyl-tRNA reductase (GLUTRR), EC 1.2.1.70
   L-Glutamyl-tRNA(Glu) + H+ + Nicotinamide adenine dinucleotide phosphate - reduced -> L-Glutamate 1-semialdehyde + Nicotinamide adenine dinucleotide phosphate + TRNA (Glu)  (cytosol)
   Genes: WP_019638267.1

35. Glutamate-1-semialdehyde aminotransferase (G1SAT), EC 5.4.3.8
   L-Glutamate 1-semialdehyde <-> 5-Amino-4-oxopentanoate  (cytosol)
   Genes: WP_019635156.1 or WP_019638273.1

36. Porphobilinogen synthase (PPBNGS), EC 4.2.1.24
   2 5-Amino-4-oxopentanoate -> H+ + 2 H2O + Porphobilinogen  (cytosol)
   Genes: WP_019638272.1

37. Hydroxymethylbilane synthase (HMBS), EC 4.3.1.8
   H2O + 4 Porphobilinogen -> Hydroxymethylbilane + 4 Ammonium  (cytosol)
   Genes: WP_019638270.1

38. Uroporphyrinogen-III synthase (UPP3S), EC 4.2.1.75
   Hydroxymethylbilane -> H2O + Uroporphyrinogen III  (cytosol)
   Genes: WP_019638271.1

39. Uroporphyrinogen methyltransferase (UPP3MT), EC 2.1.1.107
   2 S-Adenosyl-L-methionine + Uroporphyrinogen III -> 2 S-Adenosyl-L-homocysteine + Dihydrosirohydrochlorin + H+  (cytosol)
   Genes: WP_019638271.1

40. Sirohydrochlorin dehydrogenase (NAD) (SHCHD2), EC 1.3.1.76
   Dihydrosirohydrochlorin + Nicotinamide adenine dinucleotide -> H+ + Nicotinamide adenine dinucleotide - reduced + Sirohydrochlorin  (cytosol)
   Genes: WP_019638269.1

41. Sirohydrochlorin ferrochelatase (SHCHF), EC 4.99.1.4
   Fe2+ + Sirohydrochlorin -> 3 H+ + Siroheme  (cytosol)
   Genes: WP_019638269.1

42. Uroporphyrinogen decarboxylase (uroporphyrinogen III) (UPPDC1), EC 4.1.1.37
   4 H+ + Uroporphyrinogen III -> 4 CO2 + Coproporphyrinogen III  (cytosol)
   Genes: WP_019638791.1

43. Coproporphyrinogen oxidase (O2 required) (CPPPGO), EC 1.3.3.3
   Coproporphyrinogen III + 2 H+ + O2 -> 2 CO2 + 2 H2O + Protoporphyrinogen IX  (cytosol)
   Genes: WP_051107654.1

44. Protoporphyrinogen oxidase (aerobic) (PPPGO), EC 1.3.3.4
   1.5 O2 + Protoporphyrinogen IX -> 3 H2O + Protoporphyrin  (cytosol)
   Genes: WP_019635549.1 or WP_033404234.1

45. Ferrochelatase (FCLT), EC 4.99.1.1
   Fe2+ + Protoporphyrin -> 2 H+ + Protoheme  (cytosol)
   Genes: WP_019638792.1

46. Oxygen Independent coproporphyrinogen-III oxidase (CPPPGO2), EC 1.3.99.22
   2 S-Adenosyl-L-methionine + Coproporphyrinogen III -> 2 CO2 + 2 5'-Deoxyadenosine + 2 L-Methionine + Protoporphyrinogen IX  (cytosol)
   Genes: WP_019639346.1

47. 5'-deoxyadenosine nuclosidase (5DOAN)
   5'-Deoxyadenosine + H2O -> 5'-deoxyribose + Adenine  (cytosol)

48. O-Phospho-4-hydroxy-L-threonine:2-oxoglutarate aminotransferase (OHPBAT), EC 2.6.1.52
   L-Glutamate + 2-Oxo-3-hydroxy-4-phosphobutanoate <-> 2-Oxoglutarate + O-Phospho-4-hydroxy-L-threonine  (cytosol)
   Genes: WP_019638393.1

49. Aspartate 1-decarboxylase (ASP1DC), EC 4.1.1.15
   L-Aspartate + H+ -> Beta-Alanine + CO2  (cytosol)
   Genes: WP_019640402.1

50. Pantothenate synthase (PANTS), EC 6.3.2.1
   Beta-Alanine + ATP + (R)-Pantoate -> AMP + H+ + (R)-Pantothenate + Diphosphate  (cytosol)
   Genes: WP_019640401.1

51. Pantothenate kinase (PNTK), EC 2.7.1.33
   ATP + (R)-Pantothenate -> D-4'-Phosphopantothenate + ADP + H+  (cytosol)
   Genes: WP_019640001.1

52. L-aspartate oxidase (ASPO6), EC 1.4.3.16
   L-Aspartate + O2 -> H+ + Hydrogen peroxide + Iminoaspartate  (cytosol)

53. Quinolinate synthase (QULNS), EC 2.5.1.72
   Dihydroxyacetone phosphate + Iminoaspartate -> 2 H2O + Phosphate + Quinolinate  (cytosol)
   Genes: WP_019640004.1

54. Nicotinate-nucleotide diphosphorylase (carboxylating) (NNDPR), EC 2.4.2.19
   2 H+ + 5-Phospho-alpha-D-ribose 1-diphosphate + Quinolinate -> CO2 + Nicotinate D-ribonucleotide + Diphosphate  (cytosol)
   Genes: WP_019640002.1

55. Biotin synthase (BTS3r), EC 2.8.1.6
   Dethiobiotin + 2 Sulfur <-> Biotin + Hydrogen sulfide  (cytosol)

56. Cyclic pyranopterin monophosphate synthase (CPMPS), EC 4.1.99.18
   GTP + H2O -> Cyclic pyranopterin monophosphate + Diphosphate  (cytosol)

57. Molybdopterin synthase (MPTS)
   Cyclic pyranopterin monophosphate + Cu2+ + 2 MoaD Protein with thiocarboxylate -> 5 H+ + 2 MoaD Protein with carboxylate + Molybdopterin  (cytosol)

58. Molybdopterin synthase sulfurylase (MPTSS)
   ATP + H+ + MoaD Protein with carboxylate -> MoaD Protein with bound AMP + Diphosphate  (cytosol)
   Genes: WP_019639911.1

59. MoaD sulfuration (nadh, assumed) (MOADSUx)
   IscS with bound sulfur + MoaD Protein with bound AMP + Nicotinamide adenine dinucleotide - reduced -> AMP + IscS sulfur acceptor protein + MoaD Protein with thiocarboxylate + Nicotinamide adenine dinucleotide  (cytosol)

60. ISC Cysteine desulfuration (ICYSDS)
   L-Cysteine + IscS sulfur acceptor protein -> L-Alanine + IscS with bound sulfur  (cytosol)
   Genes: WP_019639897.1

61. ISC [2Fe-2S] regeneration (I2FE2SR)
   [2Fe-1S] desulfurated iron-sulfur cluster + IscS with bound sulfur + IscU scaffold protein -> 4 H+ + IscS sulfur acceptor protein + IscU with bound [2Fe-2S] cluster  (cytosol)
   Genes: (WP_019635906.1 and WP_019639897.1) or (WP_019638367.1 and WP_019639897.1)

62. ISC [2Fe-2S] Synthesis II (I2FE2SS2)
   Flavin adenine dinucleotide reduced + 2 Fe2+ + 2 IscS with bound sulfur + IscU with bound [2Fe-2S] cluster -> Flavin adenine dinucleotide oxidized + 6 H+ + 2 IscS sulfur acceptor protein + IscU with two bound [2Fe-2S] clusters  (cytosol)
   Genes: WP_019635906.1 and WP_019639897.1

63. ISC [4Fe-4S] Reduction (I4FE4SR)
   Flavin adenine dinucleotide reduced + 2 H+ + IscU with two bound [2Fe-2S] clusters -> Flavin adenine dinucleotide oxidized + IscU with bound [4Fe-4S] cluster  (cytosol)
   Genes: WP_019638367.1 or (WP_019635906.1 and WP_019639897.1)

64. ISC [4Fe-4S] Transfer (I4FE4ST)
   4 H+ + IscU with bound [4Fe-4S] cluster -> [4Fe-4S] iron-sulfur cluster + IscU scaffold protein  (cytosol)
   Genes: (WP_019635906.1 and WP_019639897.1) or (WP_019635910.1 and WP_019638367.1)

65. Iron-sulfur cluster damage (peroxide, spontaneous) (FESD1s)
   2 [4Fe-4S] iron-sulfur cluster + 2 H+ + Hydrogen peroxide -> 2 [3Fe-4S] damaged iron-sulfur cluster + 2 Fe3+ + 2 H2O  (cytosol)
   Genes: none (spontaneous)

66. Iron-sulfur cluster repair (FESR)
   [3Fe-4S] damaged iron-sulfur cluster + Fe2+ -> [4Fe-4S] iron-sulfur cluster  (cytosol)
   Genes: WP_019639116.1

67. Lipoate synthase (LIPOS)
   [4Fe-4S] iron-sulfur cluster + 2 S-Adenosyl-L-methionine + H+ + Nicotinamide adenine dinucleotide + Octanoate (protein bound) -> [2Fe-2S] iron-sulfur cluster + 2 5'-Deoxyadenosine + 2 Fe2+ + Lipoate (protein bound) + 2 L-Methionine + Nicotinamide adenine dinucleotide - reduced  (cytosol)
   Genes: WP_019635863.1

68. Biotin synthase (BTS5)
   [2Fe-2S] iron-sulfur cluster + S-Adenosyl-L-methionine + Dethiobiotin -> [2Fe-1S] desulfurated iron-sulfur cluster + Biotin + 5'-Deoxyadenosine + H+ + L-Methionine  (cytosol)

69. ISC [2Fe-2S] Transfer (I2FE2ST)
   4 H+ + IscU with bound [2Fe-2S] cluster -> [2Fe-2S] iron-sulfur cluster + IscU scaffold protein  (cytosol)
   Genes: (WP_019635906.1 and WP_019639897.1) or (WP_019635910.1 and WP_019638367.1)

70. Molybdopterin adenylyltransferase (MPTAT), EC 2.7.7.75
   ATP + H+ + Molybdopterin -> Adenylated molybdopterin + Diphosphate  (cytosol)
   Genes: WP_019638174.1

71. Bis-molybdenum cofactor synthase (BMOCOS)
   Molybdenum cofactor + Adenylated molybdopterin -> AMP + Bis-molybdenum cofactor + Cu2+  (cytosol)
   Genes: WP_019638680.1

72. Bis-molybdopterin guanine dinucleotide synthase (single GDP) (BMOGDS1)
   Bis-molybdenum cofactor + GTP + H+ -> Bis-molybdopterin mono-guanine dinucleotide + Diphosphate  (cytosol)
   Genes: WP_019635532.1 or WP_019638681.1

73. Bis-molybdopterin guanine dinucleotide synthase (BMOGDS2)
   Bis-molybdopterin mono-guanine dinucleotide + GTP + H+ -> Bis-molybdopterin guanine dinucleotide + Diphosphate  (cytosol)
   Genes: WP_019635532.1 or WP_019638681.1

74. Molybdenum cofactor synthase (MOCOS)
   2 H+ + Molybdate + Adenylated molybdopterin -> AMP + Cu2+ + H2O + Molybdenum cofactor  (cytosol)
   Genes: WP_019638680.1

75. 3,4-Dihydroxy-2-butanone-4-phosphate synthase (DB4PS), EC 4.1.99.12
   D-Ribulose 5-phosphate -> 3,4-dihydroxy-2-butanone 4-phosphate + Formate + H+  (cytosol)
   Genes: WP_019638985.1 or WP_019639238.1

76. Riboflavin synthase (RBFSa), EC 2.5.1.78
   4-(1-D-Ribitylamino)-5-aminouracil + 3,4-dihydroxy-2-butanone 4-phosphate -> 6,7-Dimethyl-8-(1-D-ribityl)lumazine + 2 H2O + Phosphate  (cytosol)
   Genes: WP_019638984.1 or (WP_019638984.1 and WP_019638986.1)

77. Riboflavin synthase (RBFSb), EC 2.5.1.9
   2 6,7-Dimethyl-8-(1-D-ribityl)lumazine -> 4-(1-D-Ribitylamino)-5-aminouracil + Riboflavin  (cytosol)
   Genes: WP_019638984.1 or (WP_019638984.1 and WP_019638986.1)

78. Riboflavin kinase (RBFK), EC 2.7.1.26
   ATP + Riboflavin -> ADP + FMN + H+  (cytosol)
   Genes: WP_019638027.1

79. FMN adenylyltransferase (FMNAT), EC 2.7.7.2
   ATP + FMN + H+ -> Flavin adenine dinucleotide oxidized + Diphosphate  (cytosol)
   Genes: WP_019638027.1

80. FMN reductase (FMNRx), EC 1.5.1.42
   FMN + H+ + Nicotinamide adenine dinucleotide - reduced -> Reduced FMN + Nicotinamide adenine dinucleotide  (cytosol)
   Genes: WP_019635357.1 or WP_019637768.1 or WP_084662879.1

81. FMN reductase (FMNRx2), EC 1.5.1.39
   FMN + H+ + Nicotinamide adenine dinucleotide phosphate - reduced -> Reduced FMN + Nicotinamide adenine dinucleotide phosphate  (cytosol)
   Genes: WP_019635357.1 or WP_019637768.1

82. Erythrose 4-phosphate dehydrogenase (E4PD), EC 1.2.1.72
   D-Erythrose 4-phosphate + H2O + Nicotinamide adenine dinucleotide <-> 4-Phospho-D-erythronate + 2 H+ + Nicotinamide adenine dinucleotide - reduced  (cytosol)

83. Erythronate 4-phosphate (4per) dehydrogenase (PERD), EC 1.1.1.290
   4-Phospho-D-erythronate + Nicotinamide adenine dinucleotide <-> H+ + Nicotinamide adenine dinucleotide - reduced + 2-Oxo-3-hydroxy-4-phosphobutanoate  (cytosol)

84. Glutathione oxidoreductase (GTHOr), EC 1.8.1.7
   Oxidized glutathione + H+ + Nicotinamide adenine dinucleotide phosphate - reduced <-> 2 Reduced glutathione + Nicotinamide adenine dinucleotide phosphate  (cytosol)

85. Formaldehyde glutathione ligase (spontaneous) (FALGTHLs), EC 4.4.1.22
   Formaldehyde + Reduced glutathione <-> Hydroxymethylglutathione  (cytosol)
   Genes: none (spontaneous)

86. Formaldehyde dehydrogenase (FALDH2), EC 1.1.1, 1.1.1.284
   Hydroxymethylglutathione + Nicotinamide adenine dinucleotide <-> S-Formylglutathione + H+ + Nicotinamide adenine dinucleotide - reduced  (cytosol)

87. S-Formylglutathione hydralase (SFGTHi), EC 3.1.2.12
   S-Formylglutathione + H2O -> Formate + Reduced glutathione + H+  (cytosol)
   Genes: WP_019640749.1

88. GTP cyclohydrolase I (GTPCI), EC 3.5.4.16
   GTP + H2O -> 2-Amino-4-hydroxy-6-(erythro-1,2,3-trihydroxypropyl)dihydropteridine triphosphate + Formate + H+  (cytosol)
   Genes: WP_019635174.1 or WP_019639298.1

89. Dihydroneopterin triphosphate pyrophosphatase (DNTPPA), EC 3.6.1.67
   2-Amino-4-hydroxy-6-(erythro-1,2,3-trihydroxypropyl)dihydropteridine triphosphate + H2O -> Dihydroneopterin monophosphate + H+ + Diphosphate  (cytosol)
   Genes: WP_019639221.1 or WP_019639345.1 or WP_019640333.1

90. Dihydroneopterin monophosphate dephosphorylase (DNMPPA), EC 3.6.1.-
   Dihydroneopterin monophosphate + H2O -> Dihydroneopterin + Phosphate  (cytosol)
   Genes: WP_019637994.1 or WP_019639345.1 or WP_019640333.1

91. GTP cyclohydrolase II (25drapp) (GTPCII2), EC 3.5.4.25
   GTP + 3 H2O -> 2,5-Diamino-6-(ribosylamino)-4-(3H)-pyrimidinone 5'-phosphate + Formate + 2 H+ + Diphosphate  (cytosol)
   Genes: WP_019639238.1

92. Diaminohydroxyphosphoribosylaminopryrimidine deaminase (25drapp) (DHPPDA2), EC 3.5.4.26
   2,5-Diamino-6-(ribosylamino)-4-(3H)-pyrimidinone 5'-phosphate + H+ + H2O -> 5-Amino-6-(5'-phosphoribosylamino)uracil + Ammonium  (cytosol)
   Genes: WP_019638987.1

93. 5-amino-6-(5-phosphoribosylamino)uracil reductase (APRAUR), EC 1.1.1.193
   5-Amino-6-(5'-phosphoribosylamino)uracil + H+ + Nicotinamide adenine dinucleotide phosphate - reduced -> 5-Amino-6-(5'-phosphoribitylamino)uracil + Nicotinamide adenine dinucleotide phosphate  (cytosol)
   Genes: WP_019638987.1

94. Pyrimidine phosphatase (PMDPHT), EC 3.1.3.-
   5-Amino-6-(5'-phosphoribitylamino)uracil + H2O -> 4-(1-D-Ribitylamino)-5-aminouracil + Phosphate  (cytosol)

95. GTP diphosphokinase (GTPDPK), EC 2.7.6.5
   ATP + GTP -> AMP + Guanosine 3'-diphosphate 5'-triphosphate + H+  (cytosol)
   Genes: WP_019636329.1 or WP_019639918.1

96. Guanosine 3'-diphosphate 5'-triphosphate 3'-diphosphatase (GDPTPDP), EC 3.1.7.2
   Guanosine 3'-diphosphate 5'-triphosphate + H2O -> GTP + Diphosphate  (cytosol)

97. Hydroxyethylthiazole kinase (HETZK), EC 2.7.1.50
   4-Methyl-5-(2-hydroxyethyl)-thiazole + ATP -> 4-Methyl-5-(2-phosphoethyl)-thiazole + ADP + H+  (cytosol)
   Genes: WP_019637059.1

98. Hydroxymethylpyrimidine kinase (ATP) (HMPK1), EC 2.7.1.49
   4-Amino-5-hydroxymethyl-2-methylpyrimidine + ATP -> 4-Amino-2-methyl-5-phosphomethylpyrimidine + ADP + H+  (cytosol)
   Genes: WP_019637058.1

99. Phosphomethylpyrimidine kinase (PMPK), EC 2.7.4.7
   4-Amino-2-methyl-5-phosphomethylpyrimidine + ATP -> 2-Methyl-4-amino-5-hydroxymethylpyrimidine diphosphate + ADP  (cytosol)
   Genes: WP_019637058.1

100. 2-Methyl-4-amino-5-hydroxymethylpyrimidine diphosphatase (2MAHMP)
   2-Methyl-4-amino-5-hydroxymethylpyrimidine diphosphate + H2O -> 4-Amino-2-methyl-5-phosphomethylpyrimidine + H+ + Phosphate  (cytosol)
   Genes: WP_019639274.1

101. Lipoyl(octanoyl) transferase (LIPOCT)
   H+ + Octanoyl-ACP (n-C8:0ACP) -> Acyl carrier protein + Octanoate (protein bound)  (cytosol)
   Genes: WP_033404263.1

102. 3-methyl-2-oxobutanoate hydroxymethyltransferase (MOHMT), EC 2.1.2.11
   3-Methyl-2-oxobutanoate + H2O + 5,10-Methylenetetrahydrofolate -> 2-Dehydropantoate + 5,6,7,8-Tetrahydrofolate  (cytosol)
   Genes: WP_019640400.1

103. 2-dehydropantoate 2-reductase (DPR), EC 1.1.1.169
   2-Dehydropantoate + H+ + Nicotinamide adenine dinucleotide phosphate - reduced -> Nicotinamide adenine dinucleotide phosphate + (R)-Pantoate  (cytosol)
   Genes: WP_019636251.1 or WP_019639364.1

104. NAD diphosphatase (NADDP), EC 3.6.1.9
   H2O + Nicotinamide adenine dinucleotide -> AMP + 2 H+ + NMN  (cytosol)
   Genes: WP_019635725.1

105. Nicotinamide-nucleotide adenylyltransferase (NMNAT), EC 2.7.7.18
   ATP + H+ + NMN -> Nicotinamide adenine dinucleotide + Diphosphate  (cytosol)
   Genes: WP_019636720.1

106. NAD kinase (NADK), EC 2.7.1.23
   ATP + Nicotinamide adenine dinucleotide -> ADP + H+ + Nicotinamide adenine dinucleotide phosphate  (cytosol)
   Genes: WP_019635866.1

107. NAD synthase (nh3) (NADS1), EC 6.3.1.5
   ATP + Deamino-NAD+ + Ammonium -> AMP + H+ + Nicotinamide adenine dinucleotide + Diphosphate  (cytosol)
   Genes: WP_019635191.1 or WP_019635859.1

108. Nicotinamidase (NNAM), EC 3.5.1.19
   H2O + Nicotinamide -> Nicotinate + Ammonium  (cytosol)
   Genes: WP_019635857.1

109. Octanoate non-lipoylated apo domain ligase (OCTNLL)
   ATP + H+ + Octanoate (n-C8:0) -> AMP + Octanoate (protein bound) + Diphosphate  (cytosol)
   Genes: WP_019639276.1

110. Phosphopantothenoylcysteine decarboxylase (PPCDC), EC 4.1.1.36
   N-((R)-4-Phosphopantothenoyl)-L-cysteine + H+ -> CO2 + Pantetheine 4'-phosphate  (cytosol)
   Genes: WP_019639069.1

111. Pantetheine-phosphate adenylyltransferase (PTPATi), EC 2.7.7.3
   ATP + H+ + Pantetheine 4'-phosphate -> Dephospho-CoA + Diphosphate  (cytosol)
   Genes: WP_019638134.1

112. Dephospho-CoA kinase (DPCOAK), EC 2.7.1.24
   ATP + Dephospho-CoA -> ADP + Coenzyme A + H+  (cytosol)
   Genes: WP_019636397.1 or WP_019640341.1

Genes: WP_019639274.1, WP_026341969.1, WP_019639888.1, WP_019639996.1, WP_019639997.1, WP_019639998.1, WP_019636523.1, WP_019637199.1, WP_019637413.1, WP_019638987.1, WP_019640402.1, WP_019638680.1, WP_019635532.1, WP_019638681.1, WP_019640031.1, WP_051107654.1, WP_019639346.1, WP_019638985.1, WP_019639238.1, WP_019638658.1, WP_019638278.1, WP_019637381.1, WP_033403973.1, WP_019640361.1, WP_019640362.1, WP_019637039.1, WP_033404259.1, WP_019638404.1, WP_019638957.1, WP_019637994.1, WP_019639345.1, WP_019640333.1, WP_019639221.1, WP_019636397.1, WP_019640341.1, WP_019636251.1, WP_019639364.1, WP_019638042.1, WP_019639052.1, WP_019638792.1, WP_019639116.1, WP_019638027.1, WP_019635357.1, WP_019637768.1, WP_084662879.1, WP_019635156.1, WP_019638273.1, WP_019638267.1, WP_019635746.1, WP_019635174.1, WP_019639298.1, WP_019636329.1, WP_019639918.1, WP_019635877.1, WP_019637059.1, WP_019638270.1, WP_019637058.1, WP_019638625.1, WP_019635906.1, WP_019639897.1, WP_019638367.1, WP_019635910.1, WP_033403725.1, WP_033404263.1, WP_019635863.1, WP_019638261.1, WP_019635745.1, WP_019635744.1, WP_019640400.1, WP_019638174.1, WP_019639911.1, WP_019635725.1, WP_019635866.1, WP_019635191.1, WP_019635859.1, WP_019636720.1, WP_019635857.1, WP_019640002.1, WP_019639276.1, WP_019638393.1, WP_019640401.1, WP_019635360.1, WP_019639551.1, WP_019635890.1, WP_019640001.1, WP_019638272.1, WP_019639069.1, WP_019635549.1, WP_033404234.1, WP_019638134.1, WP_019640004.1, WP_019638984.1, WP_019638986.1, WP_019640749.1, WP_019638269.1, WP_019636265.1, WP_019635224.1, WP_019637057.1, WP_019638271.1, WP_019638791.1